MapMan bin: Photosynthesis > photophosphorylation > chlororespiration > NADH dehydrogenase-like (NDH) complex > electron donor-binding subcomplex E > component NdhS
Species: Oryza sativa ssp. japonica
Database: MapMan bin assignment (PLAZA 5.0)
Identifier: 1.1.8.1.5.1
Parent bin: Photosynthesis > photophosphorylation > chlororespiration > NADH dehydrogenase-like (NDH) complex > electron donor-binding subcomplex E

Genes assigned to this bin (1):
- LOC4342649 (NAD(P)H-quinone oxidoreductase subunit S, chloroplastic)
